Regulon: AA65G00303 targets
Species: Aethionema arabicum
Database: PlantRegMap
Method: promoter scan with the factor's binding motif, no further support

Genes with the motif in their promoter (70):
AA54G00355, AA53G01109, AA40G00016, AA287G00001, AA32G00742, AA44G00014, AA57G00167, AA61G00589, AA15G00243, AA128G00008, AA282G00003, AA13G00021, AA15G00242, AA2G00077, AA31G00632, AA37G00134, AA53G01169, AA44G00420, AA61G00401, AA32G00555, AA53G00363, AA39G00375, AA61G00322, AA19G00445, AA44G00372,
AA19G00315, AA32G01087, AA20G00005, AA55G00047, AA96G00170, AA54G00005, AA87G00142, AA30G00150, AA34G00043, AA42G00016, AA10G00461, AA52G00065, AA32G00743, AA60G00226, AA15G00164, AA29G00274, AA15G00241, AA32G01049, AA5G00090, AA39G00026, AA6G00008, AA61G00668, AA39G00083, AA5G00002, AA1G00037,
AA262G00003, AA4G00150, AA55G00021, AA55G00020, AA26G00494, AA23G00042, AA5G00094, AA547G00002, AA13G00020, AA154G00006, AA39G00516, AA84G00016, AA40G00433, AA118G00029, AA15G00239, AA53G00711, AA15G00240, AA53G00710, AA39G00783, AA3G00133
